AMP biosynthesis via salvage pathway in Pseudidiomarina aquimaris

Class: Purine metabolism. Proteins placed by automatic annotation (unreviewed entries).

Sub-pathway: AMP from ADP
Step 1 of 1: adenylate kinase (EC 2.7.4.3). Genes: adk (CWE21_12160, A0A432XBM5)
  AMP + ATP = 2 ADP [RHEA:12973]

Sub-pathway: AMP from adenine
Step 1 of 1: adenine phosphoribosyltransferase (EC 2.4.2.7). Genes: apt (CWE21_12135, A0A432XBJ6)
  AMP + diphosphate = 5-phospho-alpha-D-ribose 1-diphosphate + adenine [RHEA:16609]
